# NOD-like receptor signaling pathway - Passer montanus (Eurasian tree sparrow)
KEGG pathway pmoa04621
Organism: Passer montanus (Eurasian tree sparrow) (Eukaryotes > Animals > Birds > Passeriformes)
The steps and any description are KEGG's general ones. This genome's genes are matched to them by orthology.
Class: Organismal Systems > Immune system

[Interactions and regulation (reference wiring, genes placed by orthology)]
- SUGT1 activates NOD1.
- NOD1 activates ATG16L1 and RIPK2/120508095 [RIPK2].
- ATG16L1 binds ATG5 and ATG12.
- ATG16L1 activates GABARAPL2 group (GABARAPL2, GABARAPL1, MAP1LC3B, MAP1LC3C, MAP1LC3A, 120513420 [GABARAP]).
- ATG12 activates GABARAPL2 group.
- ATG5 binds ATG12.
- ATG5 activates GABARAPL2 group.
- RIPK2/120508095 [RIPK2] activates IKBKG.
- IKBKG binds CHUK/IKBKB.
- CHUK/IKBKB phosphorylates NFKBIA/NFKBIB.
- NFKBIA/NFKBIB dissociates from NFKB1/RELA.
- NFKB1/RELA activates IL1B, IL18, IL6, 120498798 [IL8] group (120498798 [IL8], 120498809 [IL8], 120498811 [IL8], 120498815 [IL8]), 120511595 [CCL5]/120513451 [CCL5] and CAMP.
- RIPK2/120508095 [RIPK2] activates TAB1/TAB2/TAB3 and TRAF3.
- TRAF3 activates IKBKE.
- IKBKE binds TBK1 and TANK.
- IKBKE activates IRF7 by phosphorylation.
- IRF7 activates 120506850 [IFNA]/120512099 [IFNA].
- TAB1/TAB2/TAB3 binds MAP3K7.
- MAP3K7 activates CHUK/IKBKB, MAPK1, MAPK9/MAPK8/MAPK10 and MAPK13 group (MAPK13, MAPK12, MAPK11, 120495921 [P38]) by phosphorylation.
- MAPK1 activates JUN by phosphorylation.
- JUN activates IL1B, IL18, IL6, 120498798 [IL8] group, 120511595 [CCL5]/120513451 [CCL5] and CAMP.
- MAPK13 group activates JUN by phosphorylation.
- MAPK9/MAPK8/MAPK10 activates JUN by phosphorylation.
- 120508291 [RBCK1] activates RIPK2/120508095 [RIPK2] by ubiquitination.
- XIAP activates RIPK2/120508095 [RIPK2] by ubiquitination.
- 120506584 [BIRC2_3] activates RIPK2/120508095 [RIPK2] by ubiquitination.
- CARD9 activates RIPK2/120508095 [RIPK2].
- TRAF2/TRAF5/TRAF6 activates RIPK2/120508095 [RIPK2].
- TNFAIP3 activates RIPK2/120508095 [RIPK2].
- NLRX1 inhibits MAVS.
- MAVS activates TRAF3.
- Calcium cation activates CASR/GPRC6A.
- TRAF6 binds IKBKG.
- NFKBIA/NFKBIB activates NFKB1/RELA by dissociation.
- TBK1 activates IRF7 and NFKB1/RELA.
- NFKB1/RELA activates 120506850 [IFNA]/120512099 [IFNA].

[Genes]
- NOD1 (120502834): nucleotide-binding oligomerization domain-containing protein 1 isoform X1 [K08727]
- RIPK2 (120495773): receptor-interacting serine/threonine-protein kinase 2 isoform X1 [K08846; EC 2.7.11.1]
- 120508095: receptor-interacting serine/threonine-protein kinase 2-like [K08846; EC 2.7.11.1]
- IKBKG (120504128): NF-kappa-B essential modulator [K07210]
- CHUK (120499710): inhibitor of nuclear factor kappa-B kinase subunit alpha [K04467; EC 2.7.11.10]
- IKBKB (120504880): inhibitor of nuclear factor kappa-B kinase subunit beta [K07209; EC 2.7.11.10]
- NFKBIB (120505723): NF-kappa-B inhibitor beta [K02581]
- NFKBIA (120500453): NF-kappa-B inhibitor alpha [K04734]
- NFKB1 (120498829): nuclear factor NF-kappa-B p105 subunit isoform X1 [K02580]
- RELA (120507316): transcription factor p65 [K04735]
- IL1B (120505484): interleukin-1 beta isoform X1 [K04519]
- IL18 (120508363): interleukin-18 [K05482]
- IL6 (120501209): interleukin-6 [K05405]
- 120498798: interleukin-8-like [K10030]
- 120498809: interleukin-8-like [K10030]
- 120498811: alveolar macrophage chemotactic factor-like [K10030]
- 120498815: interleukin-8-like [K10030]
- 120511595: C-C motif chemokine 5-like [K12499]
- 120513451: C-C motif chemokine 5-like [K12499]
- CAMP (120510575): cathelicidin antimicrobial peptide [K13916]
- 120496832: gallinacin-2 [K21100]
- MAP3K7 (120512386): mitogen-activated protein kinase kinase kinase 7 isoform X1 [K04427; EC 2.7.11.25]
- TAB1 (120510101): TGF-beta-activated kinase 1 and MAP3K7-binding protein 1 [K04403]
- TAB2 (120501238): TGF-beta-activated kinase 1 and MAP3K7-binding protein 2 isoform X1 [K04404]
- TAB3 (120504543): TGF-beta-activated kinase 1 and MAP3K7-binding protein 3 isoform X1 [K12793]
- MAPK1 (120509773): mitogen-activated protein kinase 1 [K04371; EC 2.7.11.24]
- MAPK9 (120498451): mitogen-activated protein kinase 9 isoform X1 [K04440; EC 2.7.11.24]
- MAPK8 (120502221): mitogen-activated protein kinase 8 isoform X1 [K04440; EC 2.7.11.24]
- MAPK10 (120502789): mitogen-activated protein kinase 10 isoform X1 [K04440; EC 2.7.11.24]
- MAPK13 (120495919): mitogen-activated protein kinase 13 isoform X1 [K04441; EC 2.7.11.24]
- 120495921: mitogen-activated protein kinase 14 isoform X1 [K04441; EC 2.7.11.24]
- MAPK12 (120510759): mitogen-activated protein kinase 12 isoform X1 [K04441; EC 2.7.11.24]
- MAPK11 (120510784): mitogen-activated protein kinase 11 [K04441; EC 2.7.11.24]
- JUN (120503126): transcription factor AP-1 [K04448]
- ATG16L1 (120500933): autophagy-related protein 16-1 isoform X1 [K17890]
- ATG5 (120511511): autophagy protein 5 [K08339]
- ATG12 (120512491): ubiquitin-like protein ATG12 [K08336]
- GABARAPL2 (120496196): gamma-aminobutyric acid receptor-associated protein-like 2 [K08341]
- GABARAPL1 (120507969): gamma-aminobutyric acid receptor-associated protein-like 1 isoform X1 [K08341]
- 120513420: gamma-aminobutyric acid receptor-associated protein-like [K08341]
- MAP1LC3B (120496285): microtubule-associated proteins 1A/1B light chain 3B [K10435]
- MAP1LC3C (120501328): microtubule-associated proteins 1A/1B light chain 3C [K10435]
- MAP1LC3A (120503697): microtubule-associated proteins 1A/1B light chain 3A [K10435]
- SUGT1 (120505820): protein SGT1 homolog [K12795]
- 120508291: ranBP-type and C3HC4-type zinc finger-containing protein 1-like [K10630; EC 2.3.2.31]
- XIAP (120506206): E3 ubiquitin-protein ligase XIAP isoform X1 [K04725; EC 2.3.2.27]
- ERBIN (120502496): erbin isoform X1 [K12796]
- 120506584: inhibitor of apoptosis protein-like [K16060]
- TRAF2 (120507355): TNF receptor-associated factor 2 isoform X1 [K03173; EC 2.3.2.27]
- TRAF5 (120496897): TNF receptor-associated factor 5 isoform X1 [K09849]
- TRAF6 (120512561): TNF receptor-associated factor 6 isoform X1 [K03175; EC 2.3.2.27]
- CARD9 (120512457): caspase recruitment domain-containing protein 9 isoform X1 [K12794]
- TNFAIP3 (120501443): tumor necrosis factor alpha-induced protein 3 [K11859; EC 3.4.19.12]
- MAVS (120509501): mitochondrial antiviral-signaling protein [K12648]
- TRAF3 (120503731): TNF receptor-associated factor 3 isoform X1 [K03174]
- TBK1 (120499842): serine/threonine-protein kinase TBK1 [K05410; EC 2.7.11.10]
- IKBKE (120497659): inhibitor of nuclear factor kappa-B kinase subunit epsilon isoform X1 [K07211; EC 2.7.11.10]
- TANK (120497493): TRAF family member-associated NF-kappa-B activator [K12650]
- IRF7 (120511392): interferon regulatory factor 7 isoform X1 [K09447]
- 120506850: interferon-like [K05414]
- 120512099: interferon kappa-like [K05414]
- NLRX1 (120508419): NLR family member X1 isoform X1 [K12653]
- ANTXR2 (120498786): anthrax toxin receptor 2 [K20909]
- ANTXRL (120502101): anthrax toxin receptor-like [K20909]
- ANTXR1 (120505318): anthrax toxin receptor 1 [K20909]
- BCL2 (120508336): apoptosis regulator Bcl-2 [K02161]
- BCL2L1 (120507071): bcl-2-like protein 1 [K04570]
- CTSB (120496815): cathepsin [K01363; EC 3.4.22.1]
- PANX1 (120506763): pannexin-1 [K03443]
- TRPM2 (120511263): transient receptor potential cation channel subfamily M member 2 isoform X1 [K04977; EC 3.6.1.13]
- TRPM7 (120508871): transient receptor potential cation channel subfamily M member 7 isoform X1 [K04982; EC 2.7.11.1]
- 120507757: transient receptor potential cation channel subfamily V member 2-like isoform X1 [K04971]
- CASR (120506515): extracellular calcium-sensing receptor [K04612]
- GPRC6A (120512822): G-protein coupled receptor family [K04622]
